Organism: Brassica rapa
Source: PlantRegMap
Method: promoter motif matches that lie in conserved elements or pass the FunTFBS conservation filter

Targets with a functional binding site (FunTFBS) (104):
TRNAV-UAC LOC103863026 LOC103850984 LOC103851314 LOC103828961 LOC103866623 LOC103834240 LOC103832804 LOC103857911 LOC103867183 LOC103869829 LOC103864392 LOC103828506 LOC103869669 LOC103828962 LOC103864006 LOC103860328 LOC103859719 LOC103853973 LOC103869200 LOC103852432 LOC103862306 LOC103864083 LOC103840555 LOC103839968
LOC103862122 LOC103858074 LOC103865941 LOC103862123 LOC103868560 LOC103832228 LOC103868205 LOC103842454 LOC103847637 LOC103836739 LOC103867468 LOC103839064 LOC103845444 LOC103866896 LOC103849484 LOC103830464 LOC103828538 LOC103856991 LOC103856952 LOC103866505 LOC103862440 LOC103866460 LOC103842477 LOC103854098 LOC103872898
LOC103869332 LOC103859180 LOC103866031 LOC103875460 LOC103842632 LOC103829223 LOC103871996 LOC103846686 LOC103860920 LOC103847008 LOC103866186 LOC103827938 LOC103830755 LOC103871274 LOC103832563 LOC103855689 LOC103864319 LOC103866674 LOC103844644 LOC103864666 LOC103838394 LOC103847138 LOC103850406 LOC103864384 LOC103836841
LOC103849162 LOC103829453 LOC103842822 LOC103839629 LOC103844622 LOC103842441 LOC103842455 LOC103850799 LOC103867571 LOC103858760 LOC103845848 LOC103846860 LOC103833664 LOC103828321 LOC103846909 LOC103870083 LOC103865496 LOC103840238 LOC103827597 LOC103841287 LOC103874821 LOC103871886 LOC103832835 LOC103842450 LOC103871885
LOC103849062 LOC103875025 LOC103829233 LOC103873001

Targets with a motif in a conserved element (288):
LOC103842338, LOC103846109, LOC103874931, LOC103843054, LOC103844555, LOC103841767, LOC103862978, LOC103870810, LOC103835288, LOC103856155, LOC103850998, LOC103853440, LOC103848622, LOC103865678, LOC103851184, LOC103871453, LOC103831078, TRNAT-AGU, LOC103866152, LOC103863193, LOC103831704, LOC103869078, LOC103866932, LOC103864312, LOC103831542,
LOC103850985, LOC103846490, LOC103858891, LOC103850862, LOC103867135, LOC103833347, LOC103866772, LOC103861294, LOC103874221, LOC103855617, LOC103850572, LOC103859706, TRNAT-UGU, LOC103834227, LOC103832353, LOC103872090, MIR5719, LOC103860058, LOC103855392, LOC103856943, LOC103836467, LOC103870734, LOC103850074, LOC103859687, LOC103830633,
LOC103831911, LOC103831997, LOC103854252, LOC103834156, LOC103859757, LOC103858115, LOC103835067, LOC103865027, LOC103857776, LOC103832101, LOC103860999, LOC103847028, LOC103842484, LOC103843515, LOC103839449, LOC103864462, LOC103858142, LOC103844092, LOC103833912, LOC103861632, LOC103856074, LOC103829369, LOC103835287, LOC103869916, LOC103875054,
LOC103872404, LOC103855534, LOC103842896, LOC103832352, LOC103835366, LOC103844015, LOC103836454, LOC103871200, LOC103847074, LOC103859596, LOC103854580, LOC103844001, LOC103867230, TRNAA-UGC, LOC103846018, LOC103860478, LOC103859547, LOC103867146, LOC103850053, LOC103860642, LOC103861927, LOC103842377, LOC103874198, LOC103872712, LOC103831682,
LOC103845143, LOC103850415, LOC103863397, LOC103828324, LOC103860832, LOC103863418, LOC103860334, LOC103857310, LOC103858854, LOC103833928, LOC103863414, LOC103856784, LOC103847073, LOC103864187, LOC103861370, LOC103855939, LOC103844738, LOC103847296, LOC103831909, LOC103850356, LOC103865677, LOC103832772, LOC103870935, LOC103838165, LOC103872088,
LOC103864713, LOC103831268, LOC103843850, LOC103841933, LOC103859054, LOC103847241, LOC103841562, LOC103859688, LOC103845804, LOC103846579, LOC103840571, LOC103866448, LOC103872288, LOC103833987, LOC103848644, LOC103836506, LOC103844091, LOC103840922, LOC103833957, LOC103866190, LOC103869713, LOC103836526, LOC103867244, TRNAV-AAC, LOC103863465,
LOC103849483, LOC103830211, LOC103841935, LOC103860950, LOC103828213, LOC103865658, LOC103830704, LOC103828592, LOC103831683, LOC103847713, LOC103832333, LOC103851798, LOC103850250, LOC103855131, LOC103836469, LOC103863416, LOC103871124, LOC103846409, LOC103830175, LOC103866370, LOC103828188, LOC103842508, LOC103857823, LOC103875259, LOC103852995,
LOC103832065, LOC103873398, LOC103854349, LOC103870533, LOC103840485, LOC103836982, LOC103836508, LOC103855626, LOC103861663, LOC103866280, LOC103830769, LOC103847175, LOC103846374, LOC103830214, LOC103873024, LOC103835351, LOC103854940, LOC103846163, LOC103838237, LOC103873006, LOC103834253, LOC103859653, LOC103852899, TRNAP-CGG, LOC103827508,
LOC103870658, LOC103830632, LOC103841732, LOC103867141, LOC103833790, LOC103858083, LOC103855618, LOC103871481, LOC103845911, LOC103864692, LOC103842980, LOC103867830, LOC103871151, LOC103859699, LOC103828722, LOC103852146, LOC103842588, LOC103828594, LOC103851838, LOC103862049, LOC103871578, LOC103834920, LOC103856099, LOC103850214, LOC103853005,
TRNAK-UUU, LOC103842324, LOC103832176, LOC103866936, LOC103855693, LOC103844014, LOC103863469, LOC103871895, LOC103854751, LOC103836159, TRNAL-UAG, LOC103845579, LOC103852717, LOC103851032, LOC103871569, LOC103834158, LOC103858031, LOC103845023, LOC103856987, LOC103869925, LOC103859522, LOC103859543, LOC103843649, LOC103871433, LOC103850744,
LOC103831544, LOC103873768, LOC103862436, LOC103836910, LOC103865520, LOC103850798, TRNAC-GCA, LOC103875260, LOC103869980, LOC103834828, LOC103859325, LOC103855791, LOC103851837, LOC103832215, LOC103856148, LOC103841754, LOC103856042, LOC103837596, LOC103847119, LOC103851571, LOC103852640, LOC103857924, LOC103854273, LOC103850575, LOC103846980,
LOC103839780, LOC103869034, LOC103852676, LOC103867060, LOC103865796, LOC103843002, LOC103846511, LOC103836907, LOC103831868, LOC103839031, LOC103851194, LOC103843859, LOC103853947

Regulon: LOC103834511 targets
Product: ethylene-responsive transcription factor ERF043
